Cytoskeleton organisation > actin and tubulin folding > Prefoldin co-chaperone complex > component PFD4
Allium sativum, MapMan bin assignment (PLAZA 5.0)

Identifier: 20.3.2.4
Parent bin: Cytoskeleton organisation > actin and tubulin folding > Prefoldin co-chaperone complex

Genes assigned to this bin (1):
- Asa3G00345
